RNA biosynthesis > transcriptional regulation > AP2/ERF  transcription factor superfamily > transcription factor (ERF)
Elaeis guineensis, MapMan bin assignment (PLAZA 5.0)

Identifier: 15.5.7.1
Parent bin: RNA biosynthesis > transcriptional regulation > AP2/ERF  transcription factor superfamily

Genes assigned to this bin (51):
- p5.00_sc00002_p0179
- p5.00_sc00002_p0180
- p5.00_sc00004_p0232
- p5.00_sc00006_p0043
- p5.00_sc00007_p0119
- p5.00_sc00009_p0064
- p5.00_sc00009_p0065
- p5.00_sc00011_p0172
- p5.00_sc00012_p0154
- p5.00_sc00017_p0220
- p5.00_sc00017_p0221
- p5.00_sc00019_p0077
- p5.00_sc00019_p0167
- p5.00_sc00023_p0128
- p5.00_sc00023_p0130
- p5.00_sc00025_p0041
- p5.00_sc00033_p0131
- p5.00_sc00037_p0020
- p5.00_sc00037_p0105
- p5.00_sc00038_p0013
- p5.00_sc00039_p0003
- p5.00_sc00042_p0102
- p5.00_sc00043_p0064
- p5.00_sc00044_p0077
- p5.00_sc00046_p0052
- p5.00_sc00057_p0086
- p5.00_sc00062_p0034
- p5.00_sc00064_p0046
- p5.00_sc00065_p0015
- p5.00_sc00065_p0016
- p5.00_sc00073_p0050
- p5.00_sc00076_p0006
- p5.00_sc00080_p0092
- p5.00_sc00085_p0060
- p5.00_sc00085_p0061
- p5.00_sc00101_p0031
- p5.00_sc00102_p0030
- p5.00_sc00109_p0036
- p5.00_sc00120_p0006
- p5.00_sc00134_p0037
- p5.00_sc00178_p0009
- p5.00_sc00180_p0016
- p5.00_sc00202_p0012
- p5.00_sc00209_p0011
- p5.00_sc00254_p0017
- p5.00_sc00254_p0019
- p5.00_sc00296_p0001
- p5.00_sc00632_p0001
- p5.00_sc01679_p0001
- p5.00_sc18054_p0001
- p5.00_sc21795_p0001
